1,6-anhydro-N-acetylmuramate degradation in Streptosporangium roseum DSM 43021

Class: Amino-sugar metabolism. Proteins placed by automatic annotation (unreviewed entries).

Member: anhydro-N-acetylmuramic acid kinase (EC 2.7.1.170). Genes: anmK (Sros_5656, D2AR66)
  1,6-anhydro-N-acetyl-beta-muramate + ATP + H2O = N-acetyl-D-muramate 6-phosphate + ADP + H(+) [RHEA:24952]
